# Protein homeostasis > ubiquitin-proteasome system > ubiquitin-fold protein deconjugation > RUB deconjugation > COP9 signalosome complex > component CSN4

Organism: Oryza sativa ssp. japonica
Source: MapMan bin assignment (PLAZA 5.0)

Genes assigned to this bin (1):
- LOC4331948 (COP9 signalosome complex subunit 4)

Identifier: 19.2.3.3.1.4
Parent bin: Protein homeostasis > ubiquitin-proteasome system > ubiquitin-fold protein deconjugation > RUB deconjugation > COP9 signalosome complex
